Carbohydrate-active enzymes of one genome, by CAZy family (locus or protein name [GenBank protein]).
Glycoside Hydrolases (GH) in 46 proteins; GlycosylTransferases (GT) in 51 proteins; Polysaccharide Lyases (PL) in 1 proteins; Carbohydrate Esterases (CE) in 3 proteins; Carbohydrate-Binding Modules (CBM) in 8 proteins

GH1 (1): BJP27_00495 [APQ10064.1]
GH3 (2): BJP27_20270 [APQ13714.1]; BJP27_08250 [APQ14440.1]
GH5 (4): BJP27_12225 [APQ12228.1]; BJP27_00300 [APQ10037.1]; BJP27_09460 [APQ11720.1]; BJP27_15540 [APQ12847.1]
GH5+GH5 (1): BJP27_23475 [APQ14298.1]
GH8 (1): BJP27_19900 [APQ14557.1]
GH10 (1): BJP27_03045 [APQ10532.1]
GH13 (4): BJP27_01330 [APQ10213.1]; BJP27_01335 [APQ10214.1]; BJP27_11090 [APQ12020.1]; BJP27_01375 [APQ10222.1]
GH15 (3): BJP27_10620 [APQ11934.1]; BJP27_09990 [APQ11816.1]; BJP27_19445 [APQ13561.1]
GH19 (1): BJP27_14590 [APQ12672.1]
GH23 (5): BJP27_19145 (fragment) [APQ13509.1]; BJP27_19710 [APQ13610.1]; BJP27_07335 [APQ11319.1]; BJP27_23965 [APQ14633.1]; BJP27_08310 [APQ11509.1]
GH23+CBM50+CBM50+CBM50 (1): BJP27_02305 [APQ10392.1]
GH32 (1): BJP27_11060 [APQ12015.1]
GH37 (1): BJP27_19600 (TreA) [APQ14555.1]
GH39 (1): BJP27_04510 [APQ10802.1]
GH65 (1): BJP27_00740 [APQ10111.1]
GH73 (1): BJP27_06695 [APQ11196.1]
GH77 (1): BJP27_01380 [APQ10223.1]
GH103 (2): BJP27_20000 [APQ13663.1]; BJP27_19955 [APQ13655.1]
GH114 (1): BJP27_15700 [APQ14514.1]
GH127 (1): BJP27_10305 [APQ11874.1]
GH166+CE21 (1): BJP27_15530 [APQ12845.1]
GH186 (2): BJP27_20295 (MdoD) [APQ13718.1]; BJP27_17395 (MdoG) [APQ13182.1]
GHnc (5): BJP27_19615 [APQ13591.1]; BJP27_05780 [APQ11030.1]; BJP27_24140 [APQ14667.1]; BJP27_07470 [APQ11345.1]; BJP27_19960 [APQ14558.1]
GT1 (1): BJP27_23005 [APQ14592.1]
GT2 (13): BJP27_13505 [APQ12466.1]; BJP27_18990 [APQ13482.1]; BJP27_06775 [APQ11212.1]; BJP27_20190 [APQ14560.1]; BJP27_04530 [APQ10806.1]; BJP27_17400 [APQ13183.1]; BJP27_15080 [APQ12763.1]; BJP27_10900 [APQ11984.1]; BJP27_15560 [APQ12851.1]; BJP27_01285 [APQ10205.1]; BJP27_15610 [APQ12861.1]; BJP27_19910 [APQ13646.1]; BJP27_15625 [APQ12864.1]
GT2+GT4 (1): BJP27_06650 [APQ11187.1]
GT4 (15): BJP27_04515 [APQ10803.1]; BJP27_18960 [APQ13477.1]; BJP27_15595 [APQ12858.1]; BJP27_15505 [APQ12840.1]; BJP27_15600 [APQ12859.1]; BJP27_15325 [APQ12807.1]; BJP27_18925 [APQ13470.1]; BJP27_04500 [APQ10801.1]; BJP27_15605 [APQ12860.1]; BJP27_04505 [APQ14401.1]; BJP27_00485 [APQ10062.1]; BJP27_13495 (fragment) [APQ12464.1]; BJP27_13490 (fragment) [APQ12463.1]; BJP27_09190 [APQ11671.1]; BJP27_13500 (fragment) [APQ12465.1]
GT5 (1): BJP27_01390 [APQ14367.1]
GT9 (2): BJP27_18920 [APQ13469.1]; BJP27_18915 [APQ13468.1]
GT19 (1): BJP27_20930 [APQ13837.1]
GT20 (1): BJP27_16850 [APQ13082.1]
GT26 (1): BJP27_15555 [APQ12850.1]
GT28 (1): BJP27_08870 [APQ11609.1]
GT30 (1): BJP27_09145 [APQ11662.1]
GT35 (1): BJP27_08675 [APQ11571.1]
GT51 (3): BJP27_17505 [APQ13204.1]; BJP27_17660 [APQ13231.1]; BJP27_16400 [APQ13010.1]
GT73 (1): BJP27_22130 [APQ14064.1]
GT83 (2): BJP27_15095 [APQ12765.1]; BJP27_03465 [APQ14391.1]
GT104 (1): BJP27_03000 [APQ10523.1]
GT119 (2): BJP27_08875 [APQ11610.1]; BJP27_19950 [APQ13654.1]
GTnc (2): BJP27_06805 [APQ11217.1]; BJP27_06665 [APQ11190.1]
PL7 (1): BJP27_01345 [APQ10216.1]
CE4 (1): BJP27_04255 [APQ10753.1]
CE11 (1): BJP27_08845 [APQ11604.1]
CBM48+GH13 (4): BJP27_01365 [APQ10220.1]; BJP27_01385 [APQ10224.1]; BJP27_08670 [APQ11570.1]; BJP27_01340 [APQ10215.1]
CBM50 (3): BJP27_21020 [APQ13855.1]; BJP27_11530 [APQ12098.1]; BJP27_14155 [APQ12589.1]

Name of this entry: Pseudomonas psychrotolerans PRS08-11306.